# Methane metabolism - Desulfobulbus propionicus
KEGG pathway dpr00680
Organism: Desulfobulbus propionicus (Prokaryotes > Bacteria > Thermodesulfobacteriota > Desulfobulbus)
Projected from a reference pathway through KEGG orthologs, so not all of it need apply to this organism.
Class: Metabolism > Energy metabolism

[Serine biosynthesis, glycerate-3P => serine (module M00020, partly present)]
(1) 3-Phospho-D-glycerate => 3-Phosphonooxypyruvate. 3-Phospho-D-glycerate + NAD+ <=> 3-Phosphonooxypyruvate + NADH + H+ (R01513, EC 1.1.1.95). Catalysed by D-3-phosphoglycerate dehydrogenase / 2-oxoglutarate reductase: Despr_0935.
(2) 3-Phosphonooxypyruvate => O-Phospho-L-serine. O-Phospho-L-serine + 2-Oxoglutarate <=> 3-Phosphonooxypyruvate + L-Glutamate (R04173, EC 2.6.1.52). Catalysed by phosphoserine aminotransferase: Despr_1773.
(3) O-Phospho-L-serine => L-Serine. Reaction R00582. No gene is listed for this step.

[Formaldehyde assimilation, xylulose monophosphate pathway (module M00344, partly present)]
(1) Formaldehyde => Glycerone. Reaction R01440. No gene is listed for this step.
(2) Glycerone => Glycerone phosphate. Reaction R01011. No gene is listed for this step.
(3) Glycerone phosphate <=> D-Fructose 1,6-bisphosphate. D-Fructose 1,6-bisphosphate <=> Glycerone phosphate + D-Glyceraldehyde 3-phosphate (R01068, EC 4.1.2.13). Catalysed by fructose-bisphosphate aldolase, class II: Despr_0730, Despr_2468.
(4) D-Fructose 1,6-bisphosphate => D-Fructose 6-phosphate. D-Fructose 1,6-bisphosphate + H2O <=> D-Fructose 6-phosphate + Orthophosphate (R00762, EC 3.1.3.11). Catalysed by fructose-1,6-bisphosphatase I: Despr_2312.

[Further reactions]
- Glycine => L-Serine. 5,10-Methylenetetrahydrofolate + Glycine + H2O <=> Tetrahydrofolate + L-Serine (R00945, EC 2.1.2.1). Catalysed by glycine hydroxymethyltransferase: Despr_0877.
- 2-Phospho-D-glycerate <=> Phosphoenolpyruvate. 2-Phospho-D-glycerate <=> Phosphoenolpyruvate + H2O (R00658, EC 4.2.1.11). Catalysed by enolase 1/2/3: Despr_2198.
- Oxaloacetate => (S)-Malate. (S)-Malate + NAD+ <=> Oxaloacetate + NADH + H+ (R00342, EC 1.1.1.37). Catalysed by malate dehydrogenase: Despr_2759.
- Coenzyme M 7-mercaptoheptanoylthreonine-phosphate heterodisulfide => Coenzyme B + Coenzyme M. Coenzyme B + Coenzyme M + 2 Oxidized ferredoxin <=> Coenzyme M 7-mercaptoheptanoylthreonine-phosphate heterodisulfide + 2 Reduced ferredoxin + 2 H+ (R11931, EC 1.8.7.3). Catalysed by heterodisulfide reductase subunit A2: Despr_1741; heterodisulfide reductase subunit C2: Despr_0009.
- Coenzyme M 7-mercaptoheptanoylthreonine-phosphate heterodisulfide => Coenzyme B + Coenzyme M. Coenzyme B + Coenzyme M + 2 Coenzyme F420 + 2 Reduced ferredoxin + 2 H+ <=> Coenzyme M 7-mercaptoheptanoylthreonine-phosphate heterodisulfide + 2 Reduced coenzyme F420 + 2 Oxidized ferredoxin (R11928, EC 1.8.98.4). Catalysed by heterodisulfide reductase subunit A2: Despr_1741; heterodisulfide reductase subunit C2: Despr_0009.
- Coenzyme M 7-mercaptoheptanoylthreonine-phosphate heterodisulfide => Coenzyme B + Coenzyme M. Coenzyme B + Coenzyme M + 2 Reduced ferredoxin + 2 H+ <=> Coenzyme M 7-mercaptoheptanoylthreonine-phosphate heterodisulfide + 2 Oxidized ferredoxin + 2 Hydrogen (R11943, EC 1.8.98.5). Catalysed by heterodisulfide reductase subunit A2: Despr_1741; heterodisulfide reductase subunit C2: Despr_0009; F420-non-reducing hydrogenase small subunit: Despr_0012, Despr_1743.
- Coenzyme M 7-mercaptoheptanoylthreonine-phosphate heterodisulfide => Coenzyme B + Coenzyme M. Coenzyme B + Coenzyme M + 2 Reduced ferredoxin + 2 CO2 + 2 H+ <=> Coenzyme M 7-mercaptoheptanoylthreonine-phosphate heterodisulfide + 2 Oxidized ferredoxin + 2 Formate (R11944, EC 1.8.98.6). Catalysed by heterodisulfide reductase subunit A2: Despr_1741; heterodisulfide reductase subunit C2: Despr_0009.
- Acetate <=> Acetyl phosphate. ATP + Acetate <=> ADP + Acetyl phosphate (R00315, EC 2.7.2.1). Catalysed by acetate kinase: Despr_0380.
- Acetyl phosphate <=> Acetyl-CoA. Acetyl-CoA + Orthophosphate <=> CoA + Acetyl phosphate (R00230, EC 2.3.1.8). Catalysed by phosphate acetyltransferase: Despr_0381, Despr_0434.
- Acetate <=> Acetyl-CoA. ATP + Acetate + CoA <=> AMP + Diphosphate + Acetyl-CoA (R00235, EC 6.2.1.1). Catalysed by acetyl-CoA synthetase: Despr_1502.
- (2R)-3-Sulfolactate => 3-Sulfopyruvate. (2R)-3-Sulfolactate + NAD+ <=> 3-Sulfopyruvate + NADH + H+ (R07136, EC 1.1.1.37). Catalysed by malate dehydrogenase: Despr_2759.
- D-Fructose 6-phosphate => D-Fructose 1,6-bisphosphate. ATP + D-Fructose 6-phosphate <=> ADP + D-Fructose 1,6-bisphosphate (R00756, EC 2.7.1.11). Catalysed by ATP-dependent phosphofructokinase / diphosphate-dependent phosphofructokinase: Despr_0612, Despr_2594.
- L-Serine => 5,10-Methylenetetrahydromethanopterin. L-Serine + 5,6,7,8-Tetrahydromethanopterin <=> 5,10-Methylenetetrahydromethanopterin + Glycine + H2O (R09099, EC 2.1.2.1). Catalysed by glycine hydroxymethyltransferase: Despr_0877.
- 2-Phospho-D-glycerate <=> 3-Phospho-D-glycerate (R01518, EC 5.4.2.12). Catalysed by 2,3-bisphosphoglycerate-independent phosphoglycerate mutase: Despr_0889; 2,3-bisphosphoglycerate-independent phosphoglycerate mutase: Despr_2570.
- Formate => CO2. Formate + NAD+ <=> H+ + CO2 + NADH (R00519, EC 1.17.1.9). Catalysed by formate dehydrogenase iron-sulfur subunit: Despr_1901.
- Pyruvate => Phosphoenolpyruvate. ATP + Pyruvate + H2O <=> AMP + Phosphoenolpyruvate + Orthophosphate (R00199, EC 2.7.9.2). Catalysed by pyruvate, water dikinase: Despr_2042, Despr_2813, Despr_2865, Despr_2867, Despr_2873.
- Coenzyme F420 => Reduced coenzyme F420. Coenzyme F420 + Hydrogen <=> Reduced coenzyme F420 (R03025, EC 1.12.98.1). Catalysed by coenzyme F420 hydrogenase subunit delta: Despr_1739.

[Other genes on the map]
- Despr_0008: CoB--CoM heterodisulfide reductase subunit
- Despr_1351: CoB--CoM heterodisulfide reductase subunit
- Despr_0010: CoB--CoM heterodisulfide reductase subunit
- Despr_0011: F420-non-reducing hydrogenase subunit
- Despr_1742: F420-non-reducing hydrogenase subunit
- Despr_0013: F420-non-reducing hydrogenase subunit
- Despr_1744: F420-non-reducing hydrogenase subunit
- Despr_2672: acetyl-coenzyme
